Organism: Reyranella soli. Proteins placed by automatic annotation (unreviewed entries).

Member: glycerol-3-phosphate dehydrogenase [NAD(P)(+)] (EC 1.1.1.94); glycerol-3-phosphate dehydrogenase (NAD(+)) (EC 1.1.1.8). Genes: gpsA (RSO01_90100, A0A512NSC6)
  sn-glycerol 3-phosphate + NAD(+) = dihydroxyacetone phosphate + NADH + H(+) [RHEA:11092]
  sn-glycerol 3-phosphate + NADP(+) = dihydroxyacetone phosphate + NADPH + H(+) [RHEA:11096]

Pathway: glycerophospholipid metabolism (membrane lipid metabolism) in Reyranella soli.
